Glycerophospholipid metabolism in Saccharomyces eubayanus (part 1 of 5)
Subsystem of Saccharomyces_eubayanus (Yeast-Species-GEMs, models), a genome-scale metabolic model of Saccharomyces eubayanus. It holds 572 reactions and 41 genes.

- ATP + ethanolamine -> ADP + H+ + O-phosphoethanolamine in the cytoplasm. ethanolamine kinase (EC 2.7.1.32, 2.7.1.82), encoded by A0A0L8RNU3_SACEU or A0A0L8REH8_SACEU.
- CTP + H+ + O-phosphoethanolamine -> CDP-ethanolamine + diphosphate in the cytoplasm. phosphoethanolamine cytidyltransferase (EC 2.7.7.14), encoded by A0A0L8RK14_SACEU.
- dihydroxyacetone phosphate + H+ + NADH -> glycerol 3-phosphate + NAD in the cytoplasm. glycerol-3-phosphate dehydrogenase (NAD) (EC 1.1.1.8), encoded by A0A0L8RLD9_SACEU or A0A0L8RHT8_SACEU.
- H2O + sn-glycero-3-phosphocholine -> choline + glycerol 3-phosphate + H+ in the cytoplasm. glycerophosphodiester phosphodiesterase (glycerophosphocholine) (EC 3.1.4.46), encoded by A0A0L8R9V8_SACEU or A0A0L8RLZ9_SACEU.
- ATP + choline -> ADP + choline phosphate + H+ in the cytoplasm. choline kinase (EC 2.7.1.32), encoded by A0A0L8REH8_SACEU.
- choline phosphate + CTP + H+ -> CDP-choline + diphosphate in the cytoplasm. choline phosphate cytididyltransferase (EC 2.7.7.15), encoded by A0A0L8RJQ1_SACEU.
- palmitoyl-CoA + glycerol 3-phosphate -> CoA + 1-acyl-sn-glycerol 3-phosphate (16:0) in the endoplasmic reticulum membrane. glycerol-3-phosphate acyltransferase (16:0), ER membrane (EC 2.3.1.15, 2.3.1.42), encoded by A0A0L8RG02_SACEU or A0A0L8RNU2_SACEU.
- palmitoleoyl-CoA(4-) + 1-acyl-sn-glycerol 3-phosphate (16:0) -> CoA + phosphatidate (1-16:0, 2-16:1) in the endoplasmic reticulum membrane. 1-acyl-sn-glycerol-3-phosphate acyltransferase (1-16:0, 2-16:1), ER membrane (EC 2.3.1.23, 2.3.1.51), encoded by A0A0L8RBW2_SACEU.
- H2O + phosphatidate (1-16:0, 2-16:1) -> phosphate + diglyceride (1-16:0, 2-16:1) in the endoplasmic reticulum membrane. PA phosphatase (1-16:0, 2-16:1), ER membrane (EC 3.1.3.4), encoded by A0A0L8RDI1_SACEU.
- diglyceride (1-16:0, 2-16:1) + CTP -> H+ + phosphatidate (1-16:0, 2-16:1) + CDP in the endoplasmic reticulum membrane. DAG kinase (1-16:0, 2-16:1), ER membrane (EC 2.7.1.174), encoded by A0A0L8RBG3_SACEU.
- H+ + phosphatidate (1-16:0, 2-16:1) + CTP <-> diphosphate + CDP-diacylglycerol (1-16:0, 2-16:1) in the endoplasmic reticulum membrane. CDP-diacylglycerol synthase (1-16:0, 2-16:1), ER membrane (EC 2.7.7.41), encoded by A0A0L8RNI6_SACEU.
- CDP-diacylglycerol (1-16:0, 2-16:1) + L-serine -> H+ + CMP + phosphatidyl-L-serine (1-16:0, 2-16:1) in the endoplasmic reticulum membrane. PS synthase (1-16:0, 2-16:1), ER membrane (EC 2.7.8.8), encoded by A0A0L8RKF8_SACEU.
- CDP-diacylglycerol (1-16:0, 2-16:1) + myo-inositol -> H+ + CMP + 1-phosphatidyl-1D-myo-inositol (1-16:0, 2-16:1) in the endoplasmic reticulum membrane. PI synthase (1-16:0, 2-16:1), ER membrane (EC 2.7.8.11), encoded by A0A0L8RAG2_SACEU.
- diglyceride (1-16:0, 2-16:1) + CDP-ethanolamine -> H+ + CMP + phosphatidylethanolamine (1-16:0, 2-16:1) in the endoplasmic reticulum membrane. ethanolaminephosphotransferase (1-16:0, 2-16:1), ER membrane (EC 2.7.8.1, 2.7.8.2), encoded by A0A0L8RC70_SACEU or Saccharomyces_eubayanus@Seq_3668.
- phosphatidylethanolamine (1-16:0, 2-16:1) + S-adenosyl-L-methionine -> H+ + S-adenosyl-L-homocysteine + phosphatidyl-N-methylethanolamine (1-16:0, 2-16:1) in the endoplasmic reticulum membrane. PE methyltransferase (1-16:0, 2-16:1), ER membrane (EC 2.1.1.17, 2.1.1.71), encoded by A0A0L8RJQ0_SACEU or A0A0L8RH39_SACEU.
- S-adenosyl-L-methionine + phosphatidyl-N-methylethanolamine (1-16:0, 2-16:1) -> H+ + S-adenosyl-L-homocysteine + phosphatidyl-N,N-dimethylethanolamine (1-16:0, 2-16:1) in the endoplasmic reticulum membrane. phosphatidyl-N-methylethanolamine methyltransferase (1-16:0, 2-16:1), ER membrane (EC 2.1.1.17, 2.1.1.71), encoded by A0A0L8RH39_SACEU.
- S-adenosyl-L-methionine + phosphatidyl-N,N-dimethylethanolamine (1-16:0, 2-16:1) -> H+ + S-adenosyl-L-homocysteine + phosphatidylcholine (1-16:0, 2-16:1) in the endoplasmic reticulum membrane. phosphatidyl-N,N-dimethylethanolamine methyltransferase (1-16:0, 2-16:1), ER membrane (EC 2.1.1.17, 2.1.1.71), encoded by A0A0L8RH39_SACEU.
- H2O + phosphatidylcholine (1-16:0, 2-16:1) -> H+ + palmitoleate + 1-acylglycerophosphocholine (16:0) in the endoplasmic reticulum membrane. PC phospholipase B (1-16:0, 2-16:1), ER membrane (EC 3.1.1.5), encoded by A0A0L8RCW1_SACEU.
- H2O + 1-acylglycerophosphocholine (16:0) -> H+ + palmitate + sn-glycero-3-phosphocholine in the endoplasmic reticulum membrane. LPC phospholipase B (16:0), ER membrane (EC 3.1.1.5), encoded by A0A0L8RCW1_SACEU.
- diglyceride (1-16:0, 2-16:1) + CDP-choline -> H+ + CMP + phosphatidylcholine (1-16:0, 2-16:1) in the endoplasmic reticulum membrane. cholinephosphotransferase (1-16:0, 2-16:1), ER membrane (EC 2.7.8.1, 2.7.8.2), encoded by A0A0L8RC70_SACEU or Saccharomyces_eubayanus@Seq_3668.
- oleoyl-CoA + 1-acyl-sn-glycerol 3-phosphate (16:0) -> CoA + phosphatidate (1-16:0, 2-18:1) in the endoplasmic reticulum membrane. 1-acyl-sn-glycerol-3-phosphate acyltransferase (1-16:0, 2-18:1), ER membrane (EC 2.3.1.23, 2.3.1.51), encoded by A0A0L8RLC1_SACEU or A0A0L8RBW2_SACEU.
- H2O + phosphatidate (1-16:0, 2-18:1) -> phosphate + diglyceride (1-16:0, 2-18:1) in the endoplasmic reticulum membrane. PA phosphatase (1-16:0, 2-18:1), ER membrane (EC 3.1.3.4), encoded by A0A0L8RDI1_SACEU.
- diglyceride (1-16:0, 2-18:1) + CTP -> H+ + phosphatidate (1-16:0, 2-18:1) + CDP in the endoplasmic reticulum membrane. DAG kinase (1-16:0, 2-18:1), ER membrane (EC 2.7.1.174), encoded by A0A0L8RBG3_SACEU.
- H+ + phosphatidate (1-16:0, 2-18:1) + CTP <-> diphosphate + CDP-diacylglycerol (1-16:0, 2-18:1) in the endoplasmic reticulum membrane. CDP-diacylglycerol synthase (1-16:0, 2-18:1), ER membrane (EC 2.7.7.41), encoded by A0A0L8RNI6_SACEU.
- CDP-diacylglycerol (1-16:0, 2-18:1) + L-serine -> H+ + CMP + phosphatidyl-L-serine (1-16:0, 2-18:1) in the endoplasmic reticulum membrane. PS synthase (1-16:0, 2-18:1), ER membrane (EC 2.7.8.8), encoded by A0A0L8RKF8_SACEU.
- CDP-diacylglycerol (1-16:0, 2-18:1) + myo-inositol -> H+ + CMP + 1-phosphatidyl-1D-myo-inositol (1-16:0, 2-18:1) in the endoplasmic reticulum membrane. PI synthase (1-16:0, 2-18:1), ER membrane (EC 2.7.8.11), encoded by A0A0L8RAG2_SACEU.
- diglyceride (1-16:0, 2-18:1) + CDP-ethanolamine -> H+ + CMP + phosphatidylethanolamine (1-16:0, 2-18:1) in the endoplasmic reticulum membrane. ethanolaminephosphotransferase (1-16:0, 2-18:1), ER membrane (EC 2.7.8.1, 2.7.8.2), encoded by A0A0L8RC70_SACEU or Saccharomyces_eubayanus@Seq_3668.
- S-adenosyl-L-methionine + phosphatidylethanolamine (1-16:0, 2-18:1) -> H+ + S-adenosyl-L-homocysteine + phosphatidyl-N-methylethanolamine (1-16:0, 2-18:1) in the endoplasmic reticulum membrane. PE methyltransferase (1-16:0, 2-18:1), ER membrane (EC 2.1.1.17, 2.1.1.71), encoded by A0A0L8RJQ0_SACEU or A0A0L8RH39_SACEU.
- S-adenosyl-L-methionine + phosphatidyl-N-methylethanolamine (1-16:0, 2-18:1) -> H+ + S-adenosyl-L-homocysteine + phosphatidyl-N,N-dimethylethanolamine (1-16:0, 2-18:1) in the endoplasmic reticulum membrane. phosphatidyl-N-methylethanolamine methyltransferase (1-16:0, 2-18:1), ER membrane (EC 2.1.1.17, 2.1.1.71), encoded by A0A0L8RH39_SACEU.
- S-adenosyl-L-methionine + phosphatidyl-N,N-dimethylethanolamine (1-16:0, 2-18:1) -> H+ + S-adenosyl-L-homocysteine + phosphatidylcholine (1-16:0, 2-18:1) in the endoplasmic reticulum membrane. phosphatidyl-N,N-dimethylethanolamine methyltransferase (1-16:0, 2-18:1), ER membrane (EC 2.1.1.17, 2.1.1.71), encoded by A0A0L8RH39_SACEU.
- H2O + phosphatidylcholine (1-16:0, 2-18:1) -> H+ + oleate + 1-acylglycerophosphocholine (16:0) in the endoplasmic reticulum membrane. PC phospholipase B (1-16:0, 2-18:1), ER membrane (EC 3.1.1.5), encoded by A0A0L8RCW1_SACEU.
- diglyceride (1-16:0, 2-18:1) + CDP-choline -> H+ + CMP + phosphatidylcholine (1-16:0, 2-18:1) in the endoplasmic reticulum membrane. cholinephosphotransferase (1-16:0, 2-18:1), ER membrane (EC 2.7.8.1, 2.7.8.2), encoded by A0A0L8RC70_SACEU or Saccharomyces_eubayanus@Seq_3668.
- palmitoleoyl-CoA(4-) + glycerol 3-phosphate -> CoA + 1-acyl-sn-glycerol 3-phosphate (16:1) in the endoplasmic reticulum membrane. glycerol-3-phosphate acyltransferase (16:1), ER membrane (EC 2.3.1.15, 2.3.1.42), encoded by A0A0L8RG02_SACEU or A0A0L8RNU2_SACEU.
- palmitoleoyl-CoA(4-) + 1-acyl-sn-glycerol 3-phosphate (16:1) -> CoA + phosphatidate (1-16:1, 2-16:1) in the endoplasmic reticulum membrane. 1-acyl-sn-glycerol-3-phosphate acyltransferase (1-16:1, 2-16:1), ER membrane (EC 2.3.1.23, 2.3.1.51), encoded by A0A0L8RBW2_SACEU.
- H2O + phosphatidate (1-16:1, 2-16:1) -> phosphate + diglyceride (1-16:1, 2-16:1) in the endoplasmic reticulum membrane. PA phosphatase (1-16:1, 2-16:1), ER membrane (EC 3.1.3.4), encoded by A0A0L8RDI1_SACEU.
- diglyceride (1-16:1, 2-16:1) + CTP -> H+ + phosphatidate (1-16:1, 2-16:1) + CDP in the endoplasmic reticulum membrane. DAG kinase (1-16:1, 2-16:1), ER membrane (EC 2.7.1.174), encoded by A0A0L8RBG3_SACEU.
- H+ + phosphatidate (1-16:1, 2-16:1) + CTP <-> diphosphate + CDP-diacylglycerol (1-16:1, 2-16:1) in the endoplasmic reticulum membrane. CDP-diacylglycerol synthase (1-16:1, 2-16:1), ER membrane (EC 2.7.7.41), encoded by A0A0L8RNI6_SACEU.
- CDP-diacylglycerol (1-16:1, 2-16:1) + L-serine -> H+ + CMP + phosphatidyl-L-serine (1-16:1, 2-16:1) in the endoplasmic reticulum membrane. PS synthase (1-16:1, 2-16:1), ER membrane (EC 2.7.8.8), encoded by A0A0L8RKF8_SACEU.
- CDP-diacylglycerol (1-16:1, 2-16:1) + myo-inositol -> H+ + CMP + 1-phosphatidyl-1D-myo-inositol (1-16:1, 2-16:1) in the endoplasmic reticulum membrane. PI synthase (1-16:1, 2-16:1), ER membrane (EC 2.7.8.11), encoded by A0A0L8RAG2_SACEU.
- diglyceride (1-16:1, 2-16:1) + CDP-ethanolamine -> H+ + CMP + phosphatidylethanolamine (1-16:1, 2-16:1) in the endoplasmic reticulum membrane. ethanolaminephosphotransferase (1-16:1, 2-16:1), ER membrane (EC 2.7.8.1, 2.7.8.2), encoded by A0A0L8RC70_SACEU or Saccharomyces_eubayanus@Seq_3668.
- S-adenosyl-L-methionine + phosphatidylethanolamine (1-16:1, 2-16:1) -> H+ + S-adenosyl-L-homocysteine + phosphatidyl-N-methylethanolamine (1-16:1, 2-16:1) in the endoplasmic reticulum membrane. PE methyltransferase (1-16:1, 2-16:1), ER membrane (EC 2.1.1.17, 2.1.1.71), encoded by A0A0L8RJQ0_SACEU or A0A0L8RH39_SACEU.
- S-adenosyl-L-methionine + phosphatidyl-N-methylethanolamine (1-16:1, 2-16:1) -> H+ + S-adenosyl-L-homocysteine + phosphatidyl-N,N-dimethylethanolamine (1-16:1, 2-16:1) in the endoplasmic reticulum membrane. phosphatidyl-N-methylethanolamine methyltransferase (1-16:1, 2-16:1), ER membrane (EC 2.1.1.17, 2.1.1.71), encoded by A0A0L8RH39_SACEU.
- S-adenosyl-L-methionine + phosphatidyl-N,N-dimethylethanolamine (1-16:1, 2-16:1) -> H+ + S-adenosyl-L-homocysteine + phosphatidylcholine (1-16:1, 2-16:1) in the endoplasmic reticulum membrane. phosphatidyl-N,N-dimethylethanolamine methyltransferase (1-16:1, 2-16:1), ER membrane (EC 2.1.1.17, 2.1.1.71), encoded by A0A0L8RH39_SACEU.
- H2O + phosphatidylcholine (1-16:1, 2-16:1) -> H+ + palmitoleate + 1-acylglycerophosphocholine (16:1) in the endoplasmic reticulum membrane. PC phospholipase B (1-16:1, 2-16:1), ER membrane (EC 3.1.1.5), encoded by A0A0L8RCW1_SACEU.
- H2O + 1-acylglycerophosphocholine (16:1) -> H+ + palmitoleate + sn-glycero-3-phosphocholine in the endoplasmic reticulum membrane. LPC phospholipase B (16:1), ER membrane (EC 3.1.1.5), encoded by A0A0L8RCW1_SACEU.
- diglyceride (1-16:1, 2-16:1) + CDP-choline -> H+ + CMP + phosphatidylcholine (1-16:1, 2-16:1) in the endoplasmic reticulum membrane. cholinephosphotransferase (1-16:1, 2-16:1), ER membrane (EC 2.7.8.1, 2.7.8.2), encoded by A0A0L8RC70_SACEU or Saccharomyces_eubayanus@Seq_3668.
- oleoyl-CoA + 1-acyl-sn-glycerol 3-phosphate (16:1) -> CoA + phosphatidate (1-16:1, 2-18:1) in the endoplasmic reticulum membrane. 1-acyl-sn-glycerol-3-phosphate acyltransferase (1-16:1, 2-18:1), ER membrane (EC 2.3.1.23, 2.3.1.51), encoded by A0A0L8RLC1_SACEU or A0A0L8RBW2_SACEU.
- H2O + phosphatidate (1-16:1, 2-18:1) -> phosphate + diglyceride (1-16:1, 2-18:1) in the endoplasmic reticulum membrane. PA phosphatase (1-16:1, 2-18:1), ER membrane (EC 3.1.3.4), encoded by A0A0L8RDI1_SACEU.
- diglyceride (1-16:1, 2-18:1) + CTP -> H+ + phosphatidate (1-16:1, 2-18:1) + CDP in the endoplasmic reticulum membrane. DAG kinase (1-16:1, 2-18:1), ER membrane (EC 2.7.1.174), encoded by A0A0L8RBG3_SACEU.
- H+ + phosphatidate (1-16:1, 2-18:1) + CTP <-> diphosphate + CDP-diacylglycerol (1-16:1, 2-18:1) in the endoplasmic reticulum membrane. CDP-diacylglycerol synthase (1-16:1, 2-18:1), ER membrane (EC 2.7.7.41), encoded by A0A0L8RNI6_SACEU.
- CDP-diacylglycerol (1-16:1, 2-18:1) + L-serine -> H+ + CMP + phosphatidyl-L-serine (1-16:1, 2-18:1) in the endoplasmic reticulum membrane. PS synthase (1-16:1, 2-18:1), ER membrane (EC 2.7.8.8), encoded by A0A0L8RKF8_SACEU.
- CDP-diacylglycerol (1-16:1, 2-18:1) + myo-inositol -> H+ + CMP + 1-phosphatidyl-1D-myo-inositol (1-16:1, 2-18:1) in the endoplasmic reticulum membrane. PI synthase (1-16:1, 2-18:1), ER membrane (EC 2.7.8.11), encoded by A0A0L8RAG2_SACEU.
- diglyceride (1-16:1, 2-18:1) + CDP-ethanolamine -> H+ + CMP + phosphatidylethanolamine (1-16:1, 2-18:1) in the endoplasmic reticulum membrane. ethanolaminephosphotransferase (1-16:1, 2-18:1), ER membrane (EC 2.7.8.1, 2.7.8.2), encoded by A0A0L8RC70_SACEU or Saccharomyces_eubayanus@Seq_3668.
- S-adenosyl-L-methionine + phosphatidylethanolamine (1-16:1, 2-18:1) -> H+ + S-adenosyl-L-homocysteine + phosphatidyl-N-methylethanolamine (1-16:1, 2-18:1) in the endoplasmic reticulum membrane. PE methyltransferase (1-16:1, 2-18:1), ER membrane (EC 2.1.1.17, 2.1.1.71), encoded by A0A0L8RJQ0_SACEU or A0A0L8RH39_SACEU.
- S-adenosyl-L-methionine + phosphatidyl-N-methylethanolamine (1-16:1, 2-18:1) -> H+ + S-adenosyl-L-homocysteine + phosphatidyl-N,N-dimethylethanolamine (1-16:1, 2-18:1) in the endoplasmic reticulum membrane. phosphatidyl-N-methylethanolamine methyltransferase (1-16:1, 2-18:1), ER membrane (EC 2.1.1.17, 2.1.1.71), encoded by A0A0L8RH39_SACEU.
- S-adenosyl-L-methionine + phosphatidyl-N,N-dimethylethanolamine (1-16:1, 2-18:1) -> H+ + S-adenosyl-L-homocysteine + phosphatidylcholine (1-16:1, 2-18:1) in the endoplasmic reticulum membrane. phosphatidyl-N,N-dimethylethanolamine methyltransferase (1-16:1, 2-18:1), ER membrane (EC 2.1.1.17, 2.1.1.71), encoded by A0A0L8RH39_SACEU.
- H2O + phosphatidylcholine (1-16:1, 2-18:1) -> H+ + oleate + 1-acylglycerophosphocholine (16:1) in the endoplasmic reticulum membrane. PC phospholipase B (1-16:1, 2-18:1), ER membrane (EC 3.1.1.5), encoded by A0A0L8RCW1_SACEU.
- diglyceride (1-16:1, 2-18:1) + CDP-choline -> H+ + CMP + phosphatidylcholine (1-16:1, 2-18:1) in the endoplasmic reticulum membrane. cholinephosphotransferase (1-16:1, 2-18:1), ER membrane (EC 2.7.8.1, 2.7.8.2), encoded by A0A0L8RC70_SACEU or Saccharomyces_eubayanus@Seq_3668.
- stearoyl-CoA + glycerol 3-phosphate -> CoA + 1-acyl-sn-glycerol 3-phosphate (18:0) in the endoplasmic reticulum membrane. glycerol-3-phosphate acyltransferase (18:0), ER membrane (EC 2.3.1.15, 2.3.1.42), encoded by A0A0L8RG02_SACEU or A0A0L8RNU2_SACEU.
- palmitoleoyl-CoA(4-) + 1-acyl-sn-glycerol 3-phosphate (18:0) -> CoA + phosphatidate (1-18:0, 2-16:1) in the endoplasmic reticulum membrane. 1-acyl-sn-glycerol-3-phosphate acyltransferase (1-18:0, 2-16:1), ER membrane (EC 2.3.1.23, 2.3.1.51), encoded by A0A0L8RBW2_SACEU.
- H2O + phosphatidate (1-18:0, 2-16:1) -> phosphate + diglyceride (1-18:0, 2-16:1) in the endoplasmic reticulum membrane. PA phosphatase (1-18:0, 2-16:1), ER membrane (EC 3.1.3.4), encoded by A0A0L8RDI1_SACEU.
- diglyceride (1-18:0, 2-16:1) + CTP -> H+ + phosphatidate (1-18:0, 2-16:1) + CDP in the endoplasmic reticulum membrane. DAG kinase (1-18:0, 2-16:1), ER membrane (EC 2.7.1.174), encoded by A0A0L8RBG3_SACEU.
- H+ + phosphatidate (1-18:0, 2-16:1) + CTP <-> diphosphate + CDP-diacylglycerol (1-18:0, 2-16:1) in the endoplasmic reticulum membrane. CDP-diacylglycerol synthase (1-18:0, 2-16:1), ER membrane (EC 2.7.7.41), encoded by A0A0L8RNI6_SACEU.
- CDP-diacylglycerol (1-18:0, 2-16:1) + L-serine -> H+ + CMP + phosphatidyl-L-serine (1-18:0, 2-16:1) in the endoplasmic reticulum membrane. PS synthase (1-18:0, 2-16:1), ER membrane (EC 2.7.8.8), encoded by A0A0L8RKF8_SACEU.
- CDP-diacylglycerol (1-18:0, 2-16:1) + myo-inositol -> H+ + CMP + 1-phosphatidyl-1D-myo-inositol (1-18:0, 2-16:1) in the endoplasmic reticulum membrane. PI synthase (1-18:0, 2-16:1), ER membrane (EC 2.7.8.11), encoded by A0A0L8RAG2_SACEU.
- diglyceride (1-18:0, 2-16:1) + CDP-ethanolamine -> H+ + CMP + phosphatidylethanolamine (1-18:0, 2-16:1) in the endoplasmic reticulum membrane. ethanolaminephosphotransferase (1-18:0, 2-16:1), ER membrane (EC 2.7.8.1, 2.7.8.2), encoded by A0A0L8RC70_SACEU or Saccharomyces_eubayanus@Seq_3668.
- S-adenosyl-L-methionine + phosphatidylethanolamine (1-18:0, 2-16:1) -> H+ + S-adenosyl-L-homocysteine + phosphatidyl-N-methylethanolamine (1-18:0, 2-16:1) in the endoplasmic reticulum membrane. PE methyltransferase (1-18:0, 2-16:1), ER membrane (EC 2.1.1.17, 2.1.1.71), encoded by A0A0L8RJQ0_SACEU or A0A0L8RH39_SACEU.
- S-adenosyl-L-methionine + phosphatidyl-N-methylethanolamine (1-18:0, 2-16:1) -> H+ + S-adenosyl-L-homocysteine + phosphatidyl-N,N-dimethylethanolamine (1-18:0, 2-16:1) in the endoplasmic reticulum membrane. phosphatidyl-N-methylethanolamine methyltransferase (1-18:0, 2-16:1), ER membrane (EC 2.1.1.17, 2.1.1.71), encoded by A0A0L8RH39_SACEU.
- S-adenosyl-L-methionine + phosphatidyl-N,N-dimethylethanolamine (1-18:0, 2-16:1) -> H+ + S-adenosyl-L-homocysteine + phosphatidylcholine (1-18:0, 2-16:1) in the endoplasmic reticulum membrane. phosphatidyl-N,N-dimethylethanolamine methyltransferase (1-18:0, 2-16:1), ER membrane (EC 2.1.1.17, 2.1.1.71), encoded by A0A0L8RH39_SACEU.
- H2O + phosphatidylcholine (1-18:0, 2-16:1) -> H+ + palmitoleate + 1-acylglycerophosphocholine (18:0) in the endoplasmic reticulum membrane. PC phospholipase B (1-18:0, 2-16:1), ER membrane (EC 3.1.1.5), encoded by A0A0L8RCW1_SACEU.
- H2O + 1-acylglycerophosphocholine (18:0) -> H+ + stearate + sn-glycero-3-phosphocholine in the endoplasmic reticulum membrane. LPC phospholipase B (18:0), ER membrane (EC 3.1.1.5), encoded by A0A0L8RCW1_SACEU.
- diglyceride (1-18:0, 2-16:1) + CDP-choline -> H+ + CMP + phosphatidylcholine (1-18:0, 2-16:1) in the endoplasmic reticulum membrane. cholinephosphotransferase (1-18:0, 2-16:1), ER membrane (EC 2.7.8.1, 2.7.8.2), encoded by A0A0L8RC70_SACEU or Saccharomyces_eubayanus@Seq_3668.
- oleoyl-CoA + 1-acyl-sn-glycerol 3-phosphate (18:0) -> CoA + phosphatidate (1-18:0, 2-18:1) in the endoplasmic reticulum membrane. 1-acyl-sn-glycerol-3-phosphate acyltransferase (1-18:0, 2-18:1), ER membrane (EC 2.3.1.23, 2.3.1.51), encoded by A0A0L8RLC1_SACEU or A0A0L8RBW2_SACEU.
- H2O + phosphatidate (1-18:0, 2-18:1) -> phosphate + diglyceride (1-18:0, 2-18:1) in the endoplasmic reticulum membrane. PA phosphatase (1-18:0, 2-18:1), ER membrane (EC 3.1.3.4), encoded by A0A0L8RDI1_SACEU.
- diglyceride (1-18:0, 2-18:1) + CTP -> H+ + phosphatidate (1-18:0, 2-18:1) + CDP in the endoplasmic reticulum membrane. DAG kinase (1-18:0, 2-18:1), ER membrane (EC 2.7.1.174), encoded by A0A0L8RBG3_SACEU.
- H+ + phosphatidate (1-18:0, 2-18:1) + CTP <-> diphosphate + CDP-diacylglycerol (1-18:0, 2-18:1) in the endoplasmic reticulum membrane. CDP-diacylglycerol synthase (1-18:0, 2-18:1), ER membrane (EC 2.7.7.41), encoded by A0A0L8RNI6_SACEU.
- CDP-diacylglycerol (1-18:0, 2-18:1) + L-serine -> H+ + CMP + phosphatidyl-L-serine (1-18:0, 2-18:1) in the endoplasmic reticulum membrane. PS synthase (1-18:0, 2-18:1), ER membrane (EC 2.7.8.8), encoded by A0A0L8RKF8_SACEU.
- CDP-diacylglycerol (1-18:0, 2-18:1) + myo-inositol -> H+ + CMP + 1-phosphatidyl-1D-myo-inositol (1-18:0, 2-18:1) in the endoplasmic reticulum membrane. PI synthase (1-18:0, 2-18:1), ER membrane (EC 2.7.8.11), encoded by A0A0L8RAG2_SACEU.
- diglyceride (1-18:0, 2-18:1) + CDP-ethanolamine -> H+ + CMP + phosphatidylethanolamine (1-18:0, 2-18:1) in the endoplasmic reticulum membrane. ethanolaminephosphotransferase (1-18:0, 2-18:1), ER membrane (EC 2.7.8.1, 2.7.8.2), encoded by A0A0L8RC70_SACEU or Saccharomyces_eubayanus@Seq_3668.
- S-adenosyl-L-methionine + phosphatidylethanolamine (1-18:0, 2-18:1) -> H+ + S-adenosyl-L-homocysteine + phosphatidyl-N-methylethanolamine (1-18:0, 2-18:1) in the endoplasmic reticulum membrane. PE methyltransferase (1-18:0, 2-18:1), ER membrane (EC 2.1.1.17, 2.1.1.71), encoded by A0A0L8RJQ0_SACEU or A0A0L8RH39_SACEU.
- S-adenosyl-L-methionine + phosphatidyl-N-methylethanolamine (1-18:0, 2-18:1) -> H+ + S-adenosyl-L-homocysteine + phosphatidyl-N,N-dimethylethanolamine (1-18:0, 2-18:1) in the endoplasmic reticulum membrane. phosphatidyl-N-methylethanolamine methyltransferase (1-18:0, 2-18:1), ER membrane (EC 2.1.1.17, 2.1.1.71), encoded by A0A0L8RH39_SACEU.
- S-adenosyl-L-methionine + phosphatidyl-N,N-dimethylethanolamine (1-18:0, 2-18:1) -> H+ + S-adenosyl-L-homocysteine + phosphatidylcholine (1-18:0, 2-18:1) in the endoplasmic reticulum membrane. phosphatidyl-N,N-dimethylethanolamine methyltransferase (1-18:0, 2-18:1), ER membrane (EC 2.1.1.17, 2.1.1.71), encoded by A0A0L8RH39_SACEU.
- H2O + phosphatidylcholine (1-18:0, 2-18:1) -> H+ + oleate + 1-acylglycerophosphocholine (18:0) in the endoplasmic reticulum membrane. PC phospholipase B (1-18:0, 2-18:1), ER membrane (EC 3.1.1.5), encoded by A0A0L8RCW1_SACEU.
- diglyceride (1-18:0, 2-18:1) + CDP-choline -> H+ + CMP + phosphatidylcholine (1-18:0, 2-18:1) in the endoplasmic reticulum membrane. cholinephosphotransferase (1-18:0, 2-18:1), ER membrane (EC 2.7.8.1, 2.7.8.2), encoded by A0A0L8RC70_SACEU or Saccharomyces_eubayanus@Seq_3668.
- oleoyl-CoA + glycerol 3-phosphate -> CoA + 1-acyl-sn-glycerol 3-phosphate (18:1) in the endoplasmic reticulum membrane. glycerol-3-phosphate acyltransferase (18:1), ER membrane (EC 2.3.1.15, 2.3.1.42), encoded by A0A0L8RG02_SACEU or A0A0L8RNU2_SACEU.
- palmitoleoyl-CoA(4-) + 1-acyl-sn-glycerol 3-phosphate (18:1) -> CoA + phosphatidate (1-18:1, 2-16:1) in the endoplasmic reticulum membrane. 1-acyl-sn-glycerol-3-phosphate acyltransferase (1-18:1, 2-16:1), ER membrane (EC 2.3.1.23, 2.3.1.51), encoded by A0A0L8RBW2_SACEU.
- H2O + phosphatidate (1-18:1, 2-16:1) -> phosphate + diglyceride (1-18:1, 2-16:1) in the endoplasmic reticulum membrane. PA phosphatase (1-18:1, 2-16:1), ER membrane (EC 3.1.3.4), encoded by A0A0L8RDI1_SACEU.
- diglyceride (1-18:1, 2-16:1) + CTP -> H+ + phosphatidate (1-18:1, 2-16:1) + CDP in the endoplasmic reticulum membrane. DAG kinase (1-18:1, 2-16:1), ER membrane (EC 2.7.1.174), encoded by A0A0L8RBG3_SACEU.
- H+ + phosphatidate (1-18:1, 2-16:1) + CTP <-> diphosphate + CDP-diacylglycerol (1-18:1, 2-16:1) in the endoplasmic reticulum membrane. CDP-diacylglycerol synthase (1-18:1, 2-16:1), ER membrane (EC 2.7.7.41), encoded by A0A0L8RNI6_SACEU.
- CDP-diacylglycerol (1-18:1, 2-16:1) + L-serine -> H+ + CMP + phosphatidyl-L-serine (1-18:1, 2-16:1) in the endoplasmic reticulum membrane. PS synthase (1-18:1, 2-16:1), ER membrane (EC 2.7.8.8), encoded by A0A0L8RKF8_SACEU.
- CDP-diacylglycerol (1-18:1, 2-16:1) + myo-inositol -> H+ + CMP + 1-phosphatidyl-1D-myo-inositol (1-18:1, 2-16:1) in the endoplasmic reticulum membrane. PI synthase (1-18:1, 2-16:1), ER membrane (EC 2.7.8.11), encoded by A0A0L8RAG2_SACEU.
- diglyceride (1-18:1, 2-16:1) + CDP-ethanolamine -> H+ + CMP + phosphatidylethanolamine (1-18:1, 2-16:1) in the endoplasmic reticulum membrane. ethanolaminephosphotransferase (1-18:1, 2-16:1), ER membrane (EC 2.7.8.1, 2.7.8.2), encoded by A0A0L8RC70_SACEU or Saccharomyces_eubayanus@Seq_3668.
- S-adenosyl-L-methionine + phosphatidylethanolamine (1-18:1, 2-16:1) -> H+ + S-adenosyl-L-homocysteine + phosphatidyl-N-methylethanolamine (1-18:1, 2-16:1) in the endoplasmic reticulum membrane. PE methyltransferase (1-18:1, 2-16:1), ER membrane (EC 2.1.1.17, 2.1.1.71), encoded by A0A0L8RJQ0_SACEU or A0A0L8RH39_SACEU.
- S-adenosyl-L-methionine + phosphatidyl-N-methylethanolamine (1-18:1, 2-16:1) -> H+ + S-adenosyl-L-homocysteine + phosphatidyl-N,N-dimethylethanolamine (1-18:1, 2-16:1) in the endoplasmic reticulum membrane. phosphatidyl-N-methylethanolamine methyltransferase (1-18:1, 2-16:1), ER membrane (EC 2.1.1.17, 2.1.1.71), encoded by A0A0L8RH39_SACEU.
- S-adenosyl-L-methionine + phosphatidyl-N,N-dimethylethanolamine (1-18:1, 2-16:1) -> H+ + S-adenosyl-L-homocysteine + phosphatidylcholine (1-18:1, 2-16:1) in the endoplasmic reticulum membrane. phosphatidyl-N,N-dimethylethanolamine methyltransferase (1-18:1, 2-16:1), ER membrane (EC 2.1.1.17, 2.1.1.71), encoded by A0A0L8RH39_SACEU.
- H2O + phosphatidylcholine (1-18:1, 2-16:1) -> H+ + palmitoleate + 1-acylglycerophosphocholine (18:1) in the endoplasmic reticulum membrane. PC phospholipase B (1-18:1, 2-16:1), ER membrane (EC 3.1.1.5), encoded by A0A0L8RCW1_SACEU.
- H2O + 1-acylglycerophosphocholine (18:1) -> H+ + oleate + sn-glycero-3-phosphocholine in the endoplasmic reticulum membrane. LPC phospholipase B (18:1), ER membrane (EC 3.1.1.5), encoded by A0A0L8RCW1_SACEU.
- diglyceride (1-18:1, 2-16:1) + CDP-choline -> H+ + CMP + phosphatidylcholine (1-18:1, 2-16:1) in the endoplasmic reticulum membrane. cholinephosphotransferase (1-18:1, 2-16:1), ER membrane (EC 2.7.8.1, 2.7.8.2), encoded by A0A0L8RC70_SACEU or Saccharomyces_eubayanus@Seq_3668.
- oleoyl-CoA + 1-acyl-sn-glycerol 3-phosphate (18:1) -> CoA + phosphatidate (1-18:1, 2-18:1) in the endoplasmic reticulum membrane. 1-acyl-sn-glycerol-3-phosphate acyltransferase (1-18:1, 2-18:1), ER membrane (EC 2.3.1.23, 2.3.1.51), encoded by A0A0L8RLC1_SACEU or A0A0L8RBW2_SACEU.
- H2O + phosphatidate (1-18:1, 2-18:1) -> phosphate + diglyceride (1-18:1, 2-18:1) in the endoplasmic reticulum membrane. PA phosphatase (1-18:1, 2-18:1), ER membrane (EC 3.1.3.4), encoded by A0A0L8RDI1_SACEU.
- diglyceride (1-18:1, 2-18:1) + CTP -> H+ + phosphatidate (1-18:1, 2-18:1) + CDP in the endoplasmic reticulum membrane. DAG kinase (1-18:1, 2-18:1), ER membrane (EC 2.7.1.174), encoded by A0A0L8RBG3_SACEU.
- H+ + phosphatidate (1-18:1, 2-18:1) + CTP <-> diphosphate + CDP-diacylglycerol (1-18:1, 2-18:1) in the endoplasmic reticulum membrane. CDP-diacylglycerol synthase (1-18:1, 2-18:1), ER membrane (EC 2.7.7.41), encoded by A0A0L8RNI6_SACEU.
- CDP-diacylglycerol (1-18:1, 2-18:1) + L-serine -> H+ + CMP + phosphatidyl-L-serine (1-18:1, 2-18:1) in the endoplasmic reticulum membrane. PS synthase (1-18:1, 2-18:1), ER membrane (EC 2.7.8.8), encoded by A0A0L8RKF8_SACEU.
- CDP-diacylglycerol (1-18:1, 2-18:1) + myo-inositol -> H+ + CMP + 1-phosphatidyl-1D-myo-inositol (1-18:1, 2-18:1) in the endoplasmic reticulum membrane. PI synthase (1-18:1, 2-18:1), ER membrane (EC 2.7.8.11), encoded by A0A0L8RAG2_SACEU.
- diglyceride (1-18:1, 2-18:1) + CDP-ethanolamine -> H+ + CMP + phosphatidylethanolamine (1-18:1, 2-18:1) in the endoplasmic reticulum membrane. ethanolaminephosphotransferase (1-18:1, 2-18:1), ER membrane (EC 2.7.8.1, 2.7.8.2), encoded by A0A0L8RC70_SACEU or Saccharomyces_eubayanus@Seq_3668.
- S-adenosyl-L-methionine + phosphatidylethanolamine (1-18:1, 2-18:1) -> H+ + S-adenosyl-L-homocysteine + phosphatidyl-N-methylethanolamine (1-18:1, 2-18:1) in the endoplasmic reticulum membrane. PE methyltransferase (1-18:1, 2-18:1), ER membrane (EC 2.1.1.17, 2.1.1.71), encoded by A0A0L8RJQ0_SACEU or A0A0L8RH39_SACEU.
- S-adenosyl-L-methionine + phosphatidyl-N-methylethanolamine (1-18:1, 2-18:1) -> H+ + S-adenosyl-L-homocysteine + phosphatidyl-N,N-dimethylethanolamine (1-18:1, 2-18:1) in the endoplasmic reticulum membrane. phosphatidyl-N-methylethanolamine methyltransferase (1-18:1, 2-18:1), ER membrane (EC 2.1.1.17, 2.1.1.71), encoded by A0A0L8RH39_SACEU.
- S-adenosyl-L-methionine + phosphatidyl-N,N-dimethylethanolamine (1-18:1, 2-18:1) -> H+ + S-adenosyl-L-homocysteine + phosphatidylcholine (1-18:1, 2-18:1) in the endoplasmic reticulum membrane. phosphatidyl-N,N-dimethylethanolamine methyltransferase (1-18:1, 2-18:1), ER membrane (EC 2.1.1.17, 2.1.1.71), encoded by A0A0L8RH39_SACEU.
- H2O + phosphatidylcholine (1-18:1, 2-18:1) -> H+ + oleate + 1-acylglycerophosphocholine (18:1) in the endoplasmic reticulum membrane. PC phospholipase B (1-18:1, 2-18:1), ER membrane (EC 3.1.1.5), encoded by A0A0L8RCW1_SACEU.
- diglyceride (1-18:1, 2-18:1) + CDP-choline -> H+ + CMP + phosphatidylcholine (1-18:1, 2-18:1) in the endoplasmic reticulum membrane. cholinephosphotransferase (1-18:1, 2-18:1), ER membrane (EC 2.7.8.1, 2.7.8.2), encoded by A0A0L8RC70_SACEU or Saccharomyces_eubayanus@Seq_3668.
- palmitoyl-CoA + dihydroxyacetone phosphate -> CoA + acylglycerone phosphate (16:0) in the endoplasmic reticulum membrane. dihydroxyacetone phosphate acyltransferase (16:0), ER membrane (EC 2.3.1.15, 2.3.1.42), encoded by A0A0L8RG02_SACEU or A0A0L8RNU2_SACEU.
- H+ + NADPH + acylglycerone phosphate (16:0) -> NADP(+) + 1-acyl-sn-glycerol 3-phosphate (16:0) in the endoplasmic reticulum membrane. acyl dhap reductase (16:0), ER membrane (EC 1.1.1.101), encoded by A0A0L8RH71_SACEU.
- palmitoleoyl-CoA(4-) + dihydroxyacetone phosphate -> CoA + acylglycerone phosphate (16:1) in the endoplasmic reticulum membrane. dihydroxyacetone phosphate acyltransferase (16:1), ER membrane (EC 2.3.1.15, 2.3.1.42), encoded by A0A0L8RG02_SACEU or A0A0L8RNU2_SACEU.
- H+ + NADPH + acylglycerone phosphate (16:1) -> NADP(+) + 1-acyl-sn-glycerol 3-phosphate (16:1) in the endoplasmic reticulum membrane. acyl dhap reductase (16:1), ER membrane (EC 1.1.1.101), encoded by A0A0L8RH71_SACEU.
- stearoyl-CoA + dihydroxyacetone phosphate -> CoA + acylglycerone phosphate (18:0) in the endoplasmic reticulum membrane. dihydroxyacetone phosphate acyltransferase (18:0), ER membrane (EC 2.3.1.15, 2.3.1.42), encoded by A0A0L8RG02_SACEU or A0A0L8RNU2_SACEU.
- H+ + NADPH + acylglycerone phosphate (18:0) -> NADP(+) + 1-acyl-sn-glycerol 3-phosphate (18:0) in the endoplasmic reticulum membrane. acyl dhap reductase (18:0), ER membrane (EC 1.1.1.101), encoded by A0A0L8RH71_SACEU.
- oleoyl-CoA + dihydroxyacetone phosphate -> CoA + acylglycerone phosphate (18:1) in the endoplasmic reticulum membrane. dihydroxyacetone phosphate acyltransferase (18:1), ER membrane (EC 2.3.1.15, 2.3.1.42), encoded by A0A0L8RG02_SACEU or A0A0L8RNU2_SACEU.
- H+ + NADPH + acylglycerone phosphate (18:1) -> NADP(+) + 1-acyl-sn-glycerol 3-phosphate (18:1) in the endoplasmic reticulum membrane. acyl dhap reductase (18:1), ER membrane (EC 1.1.1.101), encoded by A0A0L8RH71_SACEU.
- glycerol 3-phosphate + palmitoyl-CoA -> CoA + 1-acyl-sn-glycerol 3-phosphate (16:0) in the lipid particle. glycerol-3-phosphate acyltransferase (16:0), lipid particle (EC 2.3.1.15, 2.3.1.42), encoded by A0A0L8RG02_SACEU or A0A0L8RNU2_SACEU.
- oleoyl-CoA + 1-acyl-sn-glycerol 3-phosphate (16:0) -> CoA + phosphatidate (1-16:0, 2-18:1) in the lipid particle. 1-acyl-sn-glycerol-3-phosphate acyltransferase (1-16:0, 2-18:1), lipid particle (EC 2.3.1.51, 3.1.1.3), encoded by Saccharomyces_eubayanus@Seq_261 or A0A0L8RG41_SACEU or A0A0L8RLC1_SACEU.
- glycerol 3-phosphate + palmitoleoyl-CoA(4-) -> CoA + 1-acyl-sn-glycerol 3-phosphate (16:1) in the lipid particle. glycerol-3-phosphate acyltransferase (16:1), lipid particle (EC 2.3.1.15, 2.3.1.42), encoded by A0A0L8RG02_SACEU or A0A0L8RNU2_SACEU.
- oleoyl-CoA + 1-acyl-sn-glycerol 3-phosphate (16:1) -> CoA + phosphatidate (1-16:1, 2-18:1) in the lipid particle. 1-acyl-sn-glycerol-3-phosphate acyltransferase (1-16:1, 2-18:1), lipid particle (EC 2.3.1.51, 3.1.1.3), encoded by Saccharomyces_eubayanus@Seq_261 or A0A0L8RG41_SACEU or A0A0L8RLC1_SACEU.
- glycerol 3-phosphate + stearoyl-CoA -> CoA + 1-acyl-sn-glycerol 3-phosphate (18:0) in the lipid particle. glycerol-3-phosphate acyltransferase (18:0), lipid particle (EC 2.3.1.15, 2.3.1.42), encoded by A0A0L8RG02_SACEU or A0A0L8RNU2_SACEU.
- oleoyl-CoA + 1-acyl-sn-glycerol 3-phosphate (18:0) -> CoA + phosphatidate (1-18:0, 2-18:1) in the lipid particle. 1-acyl-sn-glycerol-3-phosphate acyltransferase (1-18:0, 2-18:1), lipid particle (EC 2.3.1.51, 3.1.1.3), encoded by Saccharomyces_eubayanus@Seq_261 or A0A0L8RG41_SACEU or A0A0L8RLC1_SACEU.
- glycerol 3-phosphate + oleoyl-CoA -> CoA + 1-acyl-sn-glycerol 3-phosphate (18:1) in the lipid particle. glycerol-3-phosphate acyltransferase (18:1), lipid particle (EC 2.3.1.15, 2.3.1.42), encoded by A0A0L8RG02_SACEU or A0A0L8RNU2_SACEU.
- oleoyl-CoA + 1-acyl-sn-glycerol 3-phosphate (18:1) -> CoA + phosphatidate (1-18:1, 2-18:1) in the lipid particle. 1-acyl-sn-glycerol-3-phosphate acyltransferase (1-18:1, 2-18:1), lipid particle (EC 2.3.1.51, 3.1.1.3), encoded by Saccharomyces_eubayanus@Seq_261 or A0A0L8RG41_SACEU or A0A0L8RLC1_SACEU.